One subsystem of Path2Models BMID000000141104, a genome-scale metabolic model of Sorghum bicolor: 51 reactions and 28 genes.
The model assigns no subsystems; reactions are grouped by the KEGG pathway of their KEGG reaction, so a group may be only a fragment of its pathway. Arrows are two-way because the pipeline did not curate directions.

1. S-Adenosyl-L-methionine:caffeoyl-CoA 3-O-methyltransferase, EC 2.1.1.104
   H(+) + S-adenosyl-L-homocysteine + feruloyl-CoA ⇌ S-adenosyl-L-methionine + caffeoyl-CoA  (intracellular)
   Genes: SORBI_10g004540

2. Caffeoyl-CoA:quinate O-(3,4-dihydroxycinnamoyl)transferase, EC 2.3.1.133, 2.3.1.99, 3.1.2.-
   CoA + chlorogenate ⇌ caffeoyl-CoA + (-)-quinate  (intracellular)
   Genes: SORBI_04g025760 or SORBI_06g021640

3. 5-O-caffeoylshikimic acid:shikimate hydroxycinnamoyltransferase, EC 2.3.1.133, 3.1.2.-
   CoA + caffeoylshikimate ⇌ caffeoyl-CoA + shikimate  (intracellular)
   Genes: SORBI_04g025760 or SORBI_06g021640

4. malonyl-CoA:caffeoyl-CoA malonyltransferase (cyclizing), EC 2.3.1.74
   3 H(+) + 3 malonyl-CoA(5-) + caffeoyl-CoA ⇌ 4 CoA + 3 CO(2) + 2',3,4,4',6'-pentahydroxychalcone  (intracellular)
   Genes: SORBI_05g020150 or SORBI_05g020160 or SORBI_05g020170 or SORBI_05g020180 or SORBI_05g020190 or SORBI_05g020200 or SORBI_05g020210 or SORBI_05g020220 or SORBI_05g020230

5. dihydroflavonol,2-oxoglutarate:oxygen oxidoreductase, EC 1.14.11.23
   H(+) + Galangin + CO(2) + H2O + succinate(2-) ⇌ 2-oxoglutarate + dioxygen + Pinobanksin  (intracellular)
   Genes: SORBI_04g034240

6. flavanone,2-oxoglutarate:oxygen oxidoreductase (3-hydroxylating), EC 1.14.11.9
   CO(2) + succinate(2-) + Pinobanksin ⇌ 2-oxoglutarate + Pinocembrin + dioxygen  (intracellular)
   Genes: SORBI_06g031790

7. flavanone lyase (decyclizing), EC 5.5.1.6
   H(+) + Pinocembrin ⇌ H(+) + pinocembrin chalcone  (intracellular)
   Genes: SORBI_01g003330

8. malonyl-CoA:cinnamoyl-CoA malonyltransferase (cyclizing), EC 2.3.1.74
   3 H(+) + 3 malonyl-CoA(5-) + (E)-cinnamoyl-CoA(4-) ⇌ 4 CoA + 3 CO(2) + pinocembrin chalcone  (intracellular)
   Genes: SORBI_05g020150 or SORBI_05g020160 or SORBI_05g020170 or SORBI_05g020180 or SORBI_05g020190 or SORBI_05g020200 or SORBI_05g020210 or SORBI_05g020220 or SORBI_05g020230

9. flavanone,2-oxoglutarate:oxygen oxidoreductase (3-hydroxylating), EC 1.14.11.9
   CO(2) + succinate(2-) + Garbanzol ⇌ liquiritigenin + 2-oxoglutarate + dioxygen  (intracellular)
   Genes: SORBI_06g031790

10. flavanone lyase (decyclizing), EC 5.5.1.6
   liquiritigenin ⇌ isoliquiritigenin  (intracellular)
   Genes: SORBI_01g003330

11. malonyl-CoA:4-coumaroyl-CoA malonyltransferase (cyclizing, reducing), EC 2.3.1.170
   4 H(+) + 4-coumaroyl-CoA + 3 malonyl-CoA(5-) + NADPH ⇌ 4 CoA + 3 CO(2) + isoliquiritigenin + H2O + NADP(+)  (intracellular)
   Genes: SORBI_05g020150 or SORBI_05g020160 or SORBI_05g020170 or SORBI_05g020180 or SORBI_05g020190 or SORBI_05g020200 or SORBI_05g020210 or SORBI_05g020220 or SORBI_05g020230

12. leucocyanidin,2-oxoglutarate:oxygen oxidoreductase, EC 1.14.11.19
   (+)-dihydrokaempferol + CO(2) + H2O + succinate(2-) ⇌ 2-oxoglutarate + cis-3,4-leucopelargonidin + dioxygen  (intracellular)
   Genes: SORBI_04g000260 or SORBI_03g028880

13. cis-3,4-leucopelargonidin:NADP+ 4-oxidoreductase, EC 1.1.1.219
   2 H(+) + (+)-dihydrokaempferol + NADPH ⇌ H(+) + cis-3,4-leucopelargonidin + NADP(+)  (intracellular)
   Genes: SORBI_03g028880 or SORBI_04g000260

14. leucocyanidin,2-oxoglutarate:oxygen oxidoreductase, EC 1.14.11.19
   2 H(+) + CO(2) + 2 H2O + succinate(2-) + Pelargonidin ⇌ 2-oxoglutarate + cis-3,4-leucopelargonidin + dioxygen  (intracellular)
   Genes: SORBI_04g000260

15. dihydroflavonol,2-oxoglutarate:oxygen oxidoreductase, EC 1.14.11.23
   H(+) + CO(2) + kaempferol + H2O + succinate(2-) ⇌ (+)-dihydrokaempferol + 2-oxoglutarate + dioxygen  (intracellular)
   Genes: SORBI_04g034240

16. flavonoid,NADPH:oxygen oxidoreductase (3'-hydroxylating), EC 1.14.13.21, 1.14.13.88
   H2O + NADP(+) + (+)-taxifolin ⇌ H(+) + (+)-dihydrokaempferol + dioxygen + NADPH  (intracellular)
   Genes: SORBI_04g024710 or SORBI_04g024730 or SORBI_04g024750

17. flavanone,2-oxoglutarate:oxygen oxidoreductase (3-hydroxylating), EC 1.14.11.9
   (+)-dihydrokaempferol + CO(2) + succinate(2-) ⇌ 2-oxoglutarate + dioxygen + (S)-naringenin  (intracellular)
   Genes: SORBI_06g031790

18. (2S)-flavan-4-ol:NADP+ 4-oxidoreductase, EC 1.1.1.219, 1.1.1.234
   H(+) + (S)-naringenin + NADPH ⇌ NADP(+) + apiforol  (intracellular)
   Genes: SORBI_03g028880

19. trans-5-O-(4-coumaroyl)-D-quinate,NADPH:oxygen oxidoreductase (3'-hydorxylating), EC 1.14.13.36
   H(+) + trans-5-O-(4-coumaroyl)-D-quinate + dioxygen + NADPH ⇌ chlorogenate + H2O + NADP(+)  (intracellular)
   Genes: SORBI_09g024210

20. trans-5-O-(4-coumaroyl)-D-shikimate,NADPH:oxygen oxidoreductase (3'-hydorxylating), EC 1.14.13.36
   H2O + caffeoylshikimate + NADP(+) ⇌ H(+) + 4-coumaroylshikimate + dioxygen + NADPH  (intracellular)
   Genes: SORBI_09g024210

21. 4-Coumaroyl-CoA:shikimate O-(hydroxycinnamoyl)transferase, EC 2.3.1.133
   CoA + 4-coumaroylshikimate ⇌ 4-coumaroyl-CoA + shikimate  (intracellular)
   Genes: SORBI_04g025760 or SORBI_06g021640

22. p-coumaroyl-CoA:quinate hydroxycinnamoyltransferase, EC 2.3.1.133
   CoA + trans-5-O-(4-coumaroyl)-D-quinate ⇌ 4-coumaroyl-CoA + (-)-quinate  (intracellular)
   Genes: SORBI_04g025760 or SORBI_06g021640

23. trans-cinnamate,NADPH:oxygen oxidoreductase (4-hydroxylating), EC 1.14.13.11
   H2O + 4-coumaroyl-CoA + NADP(+) ⇌ H(+) + dioxygen + NADPH + (E)-cinnamoyl-CoA(4-)  (intracellular)
   Genes: SORBI_02g010910 or SORBI_03g038160 or SORBI_04g017460

24. flavonoid,NADPH:oxygen oxidoreductase (3'-hydroxylating), EC 1.14.13.21
   H2O + butin + NADP(+) ⇌ H(+) + liquiritigenin + dioxygen + NADPH  (intracellular)
   Genes: SORBI_04g024710 or SORBI_04g024730 or SORBI_04g024750

25. flavonoid,NADPH:oxygen oxidoreductase (3'-hydroxylating), EC 1.14.13.21
   H2O + NADP(+) + fustin ⇌ H(+) + Garbanzol + dioxygen + NADPH  (intracellular)
   Genes: SORBI_04g024710 or SORBI_04g024730 or SORBI_04g024750

26. 5-deoxyleucopelargonidin:NADP+ 4-oxidoreductase, EC 1.1.1.219
   H(+) + Garbanzol + NADPH ⇌ NADP(+) + 5-Deoxyleucopelargonidin  (intracellular)
   Genes: SORBI_03g028880

27. flavan-3-ol:NADP+ oxidoreductase, EC 1.3.1.77
   H(+) + 3 H(+) + 2 NADPH + Pelargonidin ⇌ 2 NADP(+) + (-)-epiafzelechin  (intracellular)
   Genes: SORBI_06g029590 or SORBI_06g029600

28. 5-deoxyleucocyanidin:NADP+ 4-oxidoreductase, EC 1.1.1.219
   H(+) + fustin + NADPH ⇌ NADP(+) + Fisetinidol-4beta-ol  (intracellular)
   Genes: SORBI_03g028880

29. flavonoid,NADPH:oxygen oxidoreductase (3'-hydroxylating), EC 1.14.13.21, 1.14.13.88
   H(+) + dioxygen + (S)-naringenin + NADPH ⇌ eriodictyol + H2O + NADP(+)  (intracellular)
   Genes: SORBI_04g024710 or SORBI_04g024730 or SORBI_04g024750

30. flavanone,2-oxoglutarate:oxygen oxidoreductase (3-hydroxylating), EC 1.14.11.9
   CO(2) + succinate(2-) + (+)-taxifolin ⇌ eriodictyol + 2-oxoglutarate + dioxygen  (intracellular)
   Genes: SORBI_06g031790

31. (2S)-flavan-4-ol:NADP+ 4-oxidoreductase, EC 1.1.1.219, 1.1.1.234
   H(+) + eriodictyol + NADPH ⇌ NADP(+) + luteoforol  (intracellular)
   Genes: SORBI_03g028880

32. flavonoid,NADPH:oxygen oxidoreductase (3'-hydroxylating), EC 1.14.13.21
   H2O + Luteolin + NADP(+) ⇌ H(+) + dioxygen + NADPH + Apigenin  (intracellular)
   Genes: SORBI_04g024710 or SORBI_04g024730 or SORBI_04g024750

33. flavanone,NADPH:oxygen oxidoreductase, EC 1.14.13.88
   H2O + 5,7,3',4',5'-pentahydroxyflavanone + NADP(+) ⇌ H(+) + eriodictyol + dioxygen + NADPH  (intracellular)
   Genes: SORBI_01g034460 or SORBI_01g034470

34. dihydroflavonol,2-oxoglutarate:oxygen oxidoreductase, EC 1.14.11.23
   H(+) + CO(2) + H2O + succinate(2-) + quercetin ⇌ 2-oxoglutarate + dioxygen + (+)-taxifolin  (intracellular)
   Genes: SORBI_04g034240

35. flavanone,NADPH:oxygen oxidoreductase, EC 1.14.13.88
   H(+) + dioxygen + NADPH + (+)-taxifolin ⇌ (+)-dihydromyricetin + H2O + NADP(+)  (intracellular)
   Genes: SORBI_01g034460 or SORBI_01g034470

36. dihydroflavonol,2-oxoglutarate:oxygen oxidoreductase, EC 1.14.11.23
   H(+) + CO(2) + myricetin + H2O + succinate(2-) ⇌ (+)-dihydromyricetin + 2-oxoglutarate + dioxygen  (intracellular)
   Genes: SORBI_04g034240

37. leucodelphinidin:NADP+ 4-oxidoreductase, EC 1.1.1.219
   2 H(+) + (+)-dihydromyricetin + NADPH ⇌ H(+) + (2R,3S,4S)-leucodelphinidin + NADP(+)  (intracellular)
   Genes: SORBI_03g028880

38. leucocyanidin,2-oxoglutarate:oxygen oxidoreductase, EC 1.14.11.-, 1.14.11.19
   H(+) + CO(2) + 2 H2O + succinate(2-) + delphinidin ⇌ 2-oxoglutarate + (2R,3S,4S)-leucodelphinidin + dioxygen  (intracellular)
   Genes: SORBI_04g000260

39. leucocyanidin,2-oxoglutarate:oxygen oxidoreductase, EC 1.14.11.-, 1.14.11.19
   (2R,3S,4S)-leucocyanidin + 2-oxoglutarate + dioxygen ⇌ H(+) + CO(2) + 2 H2O + succinate(2-) + cyanidin  (intracellular)
   Genes: SORBI_04g000260

40. flavan-3-ol:NADP+ oxidoreductase, EC 1.3.1.77
   H(+) + 2 H(+) + 2 NADPH + cyanidin ⇌ 2 NADP(+) + (-)-catechin  (intracellular)
   Genes: SORBI_06g029590 or SORBI_06g029600

41. flavonoid,NADPH:oxygen oxidoreductase (3'-hydroxylating), EC 1.14.13.21
   H2O + NADP(+) + quercetin ⇌ H(+) + kaempferol + dioxygen + NADPH  (intracellular)
   Genes: SORBI_04g024710 or SORBI_04g024730 or SORBI_04g024750

42. leucocyanidin,2-oxoglutarate:oxygen oxidoreductase, EC 1.14.11.19
   H(+) + (2R,3S,4S)-leucocyanidin + 2-oxoglutarate + dioxygen ⇌ H(+) + CO(2) + H2O + succinate(2-) + (+)-taxifolin  (intracellular)
   Genes: SORBI_04g000260 or SORBI_03g028880

43. leucocyanidin:NADP+ 4-oxidoreductase, EC 1.1.1.219
   H(+) + (2R,3S,4S)-leucocyanidin + NADP(+) ⇌ 2 H(+) + NADPH + (+)-taxifolin  (intracellular)
   Genes: SORBI_03g028880 or SORBI_04g000260

44. flavanone,2-oxoglutarate:oxygen oxidoreductase (3-hydroxylating), EC 1.14.11.9
   CO(2) + succinate(2-) + fustin ⇌ 2-oxoglutarate + dioxygen + butin  (intracellular)
   Genes: SORBI_06g031790

45. flavanone lyase (decyclizing), EC 5.5.1.6
   butin ⇌ butein  (intracellular)
   Genes: SORBI_01g003330

46. flavanone,2-oxoglutarate:oxygen oxidoreductase (3-hydroxylating), EC 1.14.11.9
   CO(2) + (+)-dihydromyricetin + succinate(2-) ⇌ 2-oxoglutarate + 5,7,3',4',5'-pentahydroxyflavanone + dioxygen  (intracellular)
   Genes: SORBI_06g031790

47. Malonyl-CoA:4-Coumaroyl-CoA malonyltransferase(cyclizing), EC 2.3.1.74
   3 H(+) + 4-coumaroyl-CoA + 3 malonyl-CoA(5-) ⇌ 4 CoA + 2',4,4',6'-tetrahydroxychalcone + 3 CO(2)  (intracellular)
   Genes: SORBI_05g020150 or SORBI_05g020160 or SORBI_05g020170 or SORBI_05g020180 or SORBI_05g020190 or SORBI_05g020200 or SORBI_05g020210 or SORBI_05g020220 or SORBI_05g020230

48. flavanone lyase (decyclizing), EC 5.5.1.6
   H(+) + 2',4,4',6'-tetrahydroxychalcone ⇌ H(+) + (S)-naringenin  (intracellular)
   Genes: SORBI_01g003330

49. malonyl-CoA:feruloyl-CoA malonyltransferase (cyclizing), EC 2.3.1.74
   3 H(+) + 3 malonyl-CoA(5-) + feruloyl-CoA ⇌ 4 CoA + 3 CO(2) + Homoeriodictyol chalcone  (intracellular)
   Genes: SORBI_05g020150 or SORBI_05g020160 or SORBI_05g020170 or SORBI_05g020180 or SORBI_05g020190 or SORBI_05g020200 or SORBI_05g020210 or SORBI_05g020220 or SORBI_05g020230

50. flavan-3-ol:NADP+ oxidoreductase, EC 1.3.1.77
   H(+) + 2 H(+) + delphinidin + 2 NADPH ⇌ 2 NADP(+) + (+)-gallocatechin  (intracellular)
   Genes: SORBI_06g029590 or SORBI_06g029600

51. p-coumaroyl-CoA:caffeoyl-CoA 3-hydroxylase, EC 1.14.13.-
   4-coumaroyl-CoA ⇌ caffeoyl-CoA  (intracellular)
   Genes: SORBI_09g024210

Subsystem: Flavonoid biosynthesis